C5-Branched dibasic acid metabolism - Tauraco erythrolophus (red-crested turaco)
KEGG pathway teo00660
Organism: Tauraco erythrolophus (red-crested turaco) (Eukaryotes > Animals > Birds > other Neoaves)
Genes are placed on KEGG's reference pathway by orthology. The organism may not use every step.
Only part of this genome's gene assignments is listed here.
Class: Metabolism > Carbohydrate metabolism

[Reactions]
* cis-Aconitate => Itaconate. cis-Aconitate <=> Itaconate + CO2 (R02243, EC 4.1.1.6). Catalysed by aconitate decarboxylase: ACOD1 (104370825).
* (3S)-Citramalyl-CoA <=> Pyruvate. (3S)-Citramalyl-CoA <=> Acetyl-CoA + Pyruvate (R00237, EC 4.1.3.25). Catalysed by (S)-citramalyl-CoA lyase: CLYBL (104381371).
